Organism: Candida dubliniensis CD36. Proteins placed by automatic annotation (unreviewed entries).

Member: phosphatidyl-N-methylethanolamine N-methyltransferase (EC 2.1.1.71). Genes: Cd36_86550 (B9WEN8)
  a 1,2-diacyl-sn-glycero-3-phospho-N,N-dimethylethanolamine + S-adenosyl-L-methionine = a 1,2-diacyl-sn-glycero-3-phosphocholine + S-adenosyl-L-homocysteine + H(+) [RHEA:32739]
  a 1,2-diacyl-sn-glycero-3-phospho-N-methylethanolamine + S-adenosyl-L-methionine = a 1,2-diacyl-sn-glycero-3-phospho-N,N-dimethylethanolamine + S-adenosyl-L-homocysteine + H(+) [RHEA:32735]

Pathway: phosphatidylcholine biosynthesis (phospholipid metabolism) in Candida dubliniensis CD36.
